EMBL GEMs Micromonospora yangpuensis DSM 45577, a genome-scale metabolic model of Micromonospora yangpuensis DSM 45577: subsystems with one or two reactions
The model file names no subsystems; reactions are grouped by the subsystem or pathway that their identifiers have in BiGG, VMH, KEGG or MetaCyc, so a group may be only a fragment of its pathway.

Benzoate degradation
1. 3-oxoadipyl-CoA thiolase (3OXCOAT), EC 2.3.1.174
   CoA + 3-Oxoadipyl-CoA -> Acetyl-CoA + Succinyl-CoA  (cytosol)
   Genes: WP_091434816.1 or WP_091435542.1

Aminosugars metabolism
1. Phosphoacetylglucosamine mutase (ACGAMPM), EC 5.4.2.3
   N-Acetyl-D-glucosamine 6-phosphate <-> N-Acetyl-D-glucosamine 1-phosphate  (cytosol)
   Genes: WP_091443860.1

Nucleotides and nucleic acids
1. Deoxycytidine kinase (ADADir), EC 2.7.1.145, 2.7.1.213, 2.7.1.74
   ATP + Deoxycytidine -> ADP + DCMP + H+  (cytosol)
2. Uricase (URIC), EC 1.7.3.3
   2 H2O + O2 + Urate -> Allantoin + CO2 + Hydrogen peroxide  (cytosol)

Nucleotides
1. Adenylate kinase (d form) (ADKd)
   DAMP + DATP <-> 2 DADP  (cytosol)
   Genes: WP_007073015.1
2. Sulfate adenylyltransferase (SADT), EC 2.7.7.4
   ATP + H+ + Sulfate -> Adenosine 5'-phosphosulfate + Diphosphate  (cytosol)
   Genes: WP_091434575.1 and WP_091445939.1

Purine synthesis
1. Adenosine kinase (ADNK3)
   Adenosine + GTP -> AMP + GDP + H+  (cytosol)
   Genes: WP_091441358.1
2. Adenosine kinase (ADNK4)
   Adenosine + DGTP -> AMP + DGDP + H+  (cytosol)
   Genes: WP_091441358.1

Transport of unknown mechanism
1. Acetamide transport, extracellular (ADtr)
   Acetamide [extracellular space] <-> Acetamide [cytosol]

Thiamine metabolism
1. 4 amino 5 hydroxymethyl 2 methylpyrimidine synthetase (AHMMPS)
   5-amino-1-(5-phospho-D-ribosyl)imidazole + 2 H+ -> 4-Amino-5-hydroxymethyl-2-methylpyrimidine + Glycolaldehyde + Phosphate  (cytosol)
   Genes: WP_091443935.1

Coenzymes and prosthetic groups
1. 4 amino 5 hydroxymethyl 2 methylpyrimidine synthetase (AHMMPS_1)
   5-amino-1-(5-phospho-D-ribosyl)imidazole + H2O -> 4-Amino-5-hydroxymethyl-2-methylpyrimidine + Glycolaldehyde + 0.5 O2 + Phosphate  (cytosol)
   Genes: WP_091443935.1

Purine metabolism
1. AICART2, EC 6.3.4.23
   5-Amino-1-(5-Phospho-D-ribosyl)imidazole-4-carboxamide + ATP + Formate -> ADP + 5-Formamido-1-(5-phospho-D-ribosyl)imidazole-4-carboxamide + Phosphate  (cytosol)
2. Nucleoside diphosphate kinase  ATPIDP (NDPK9), EC 2.7.4.6
   ATP + IDP -> ADP + ITP  (cytosol)
   Genes: WP_091442535.1

IMP Biosynthesis
1. Phosphoribosylaminoimidazole carboxylase (AIRCr), EC 4.1.1.21
   5-amino-1-(5-phospho-D-ribosyl)imidazole + CO2 <-> 5-amino-1-(5-phospho-D-ribosyl)imidazole-4-carboxylate + H+  (cytosol)
   Genes: (WP_091434878.1 and WP_091445990.1) or (WP_091434878.1 and WP_091446007.1)

Glycerolipid metabolism
1. Alcohol dehydrogenase  glycerol  NADP (ALCD19y), EC 1.1.1.72
   D-Glyceraldehyde + H+ + NADPH -> Glycerol + NADP+  (cytosol)
   Genes: WP_091434989.1 or WP_091435103.1 or WP_091436999.1
2. D-Glyceraldehyde dehydrogenase (GLYALDDr), EC 1.2.1.3
   D-Glyceraldehyde + H2O + NAD+ -> (R)-Glycerate + 2 H+ + NADH  (cytosol)
   Genes: WP_091445958.1

Ubiquinone Biosynthesis
1. S-adenosylmethione:2-demthylmenaquinone methyltransferase (menaquinone 8) (AMMQT8)
   2-Demethylmenaquinone 8 + S-Adenosyl-L-methionine + H+ -> S-Adenosyl-L-homocysteine + Menaquinol 8  (cytosol)
   Genes: WP_091433422.1

ATP-driven transport
1. L-arginine transport via ABC system (ARGabc), EC 3.6.3.21
   ATP [cytosol] + H2O [cytosol] + L-Arginine [extracellular space] -> ADP [cytosol] + L-Arginine [cytosol] + H+ [cytosol] + Phosphate [cytosol]
   Genes: WP_091436653.1 and WP_091436654.1 and WP_091436655.1

Glycine, serine and threonine metabolism
1. Betaine-aldehyde dehydrogenase (BETALDHx), EC 1.2.1.8
   Betaine aldehyde + H2O + NAD+ -> Glycine betaine + 2 H+ + NADH  (cytosol)
   Genes: WP_091434636.1
2. Glycine-cleavage complex (GCCa), EC 1.4.4.2
   Glycine + H+ + Lipoylprotein -> CO2 + S Aminomethyldihydrolipoylprotein  (cytosol)
   Genes: WP_091438429.1

Alternate Carbon and Nitrogen source, Amines and Polyamines Metabolism
1. Betaine-aldehyde dehydrogenase (BETALDHy), EC 1.2.1.8
   Betaine aldehyde + H2O + NADP+ -> Glycine betaine + 2 H+ + NADPH  (cytosol)
   Genes: WP_091434636.1
2. CHOLINE-SULFATASE-RXN (CHOLSH), EC 3.1.6.6
   H2O + Choline sulfate -> Choline + H+ + Sulfate  (cytosol)
   Genes: WP_091439010.1

Butanoate metabolism
1. R R  butanediol dehydrogenase (BTDD_RR), EC 1.1.1.4
   NAD+ + R R 2 3 Butanediol <-> H+ + NADH + R Acetoin  (cytosol)
   Genes: WP_091433940.1
2. HCO3 equilibration reaction (HCO3E), EC 4.2.1.1
   CO2 + H2O <-> H+ + Bicarbonate  (cytosol)
   Genes: WP_091441555.1 or WP_091445829.1 (can also be spontaneous)

Cellulose Metabolism
1. Celluase (CELASE2)
   2 H2O + Cellulose (n=6 repeating units) -> 3 Cellobiose  (cytosol)
2. Endoglucanase (beta-1,4 glc) (extracellular) (EGLUCe)
   124 H2O + Celluose (n=500 repeating units, beta-1,4 glc) -> 125 Cellulose (n=4 repeating units)  (extracellular space)
   Genes: WP_091441744.1

Folate biosynthesis
1. Dihydroneopterin aldolase (DHNPA_1)
   Dihydroneopterin -> Glycolaldehyde + 2 Amino 4 hydroxy 6 hydroxymethyl 7 8 dihydropteridine  (cytosol)
2. PABB, EC 2.6.1.85
   Chorismate + Ammonium -> 4-amino-4-deoxychorismate + H2O  (cytosol)

UTP/CTP de novo Synthesis
1. DHORD3, EC 1.3.3.1
   (S)-Dihydroorotate + Menaquinone 6 <-> Orotate + Menaquinol 6  (cytosol)
   Genes: WP_091436634.1

Phenylacetyl-CoA pathway
1. 1,2-Dihydroxy-1,2-dihydrophenylacetyl-CoA Hydratase/Isomerase/Ketothiolase complex (DHPACCOAHIT)
   CoA + 2 H2O + 1,2-Dihydroxy-1,2-dihydrophenylacetyl-CoA -> (3S)-3-Hydroxyadipyl-CoA + Acetyl-CoA + H+ + H2  (cytosol)
   Genes: WP_091434452.1 and WP_091435542.1 and WP_091437597.1

Riboflavin metabolism
1. GTP cyclohydrolase II (GTPCII)
   GTP + 3 H2O -> Formate + 2 H+ + Diphosphate + 2 5 Diamino 6 hydroxy 4 5 phosphoribosylamino pyrimidine  (cytosol)
   Genes: WP_091434044.1 or WP_091438224.1 or WP_091446304.1
2. Diaminohydroxyphosphoribosylaminopyrimidine deaminase (DHPPDA)
   H+ + H2O + 2 5 Diamino 6 hydroxy 4 5 phosphoribosylamino pyrimidine -> 5-Amino-6-(5'-phosphoribosylamino)uracil + Ammonium  (cytosol)
   Genes: WP_091436647.1

Energy Metabolism
1. Flavodoxin : nadp reductase (FLNDPR2r)
   2 Flavodoxin reduced + H+ + NADH + 2 NADP+ <-> 2 Flavodoxin semi oxidized + NAD+ + 2 NADPH  (cytosol)
2. NADH dehydrogenase (NADHDH)
   3 H+ [cytosol] + NADH [cytosol] + Ubiquinone [cytosol] -> NAD+ [cytosol] + 2 H+ [extracellular space] + Ubiquinol [cytosol]
   Genes: WP_091441812.1

Respiratory chain
1. FRDO, EC 1.18.1.2
   NADP+ + Reduced ferredoxin <-> H+ + NADPH + Oxidized ferredoxin  (cytosol)
   Genes: WP_091434429.1 and WP_091434431.1
2. LDH D1 (LDH_D1)
   D-Lactate + Menaquinone 6 -> Pyruvate + Menaquinol 6  (cytosol)

One carbon pool by folate
1. Glycine cleavage complex (GCCb), EC 2.1.2.10
   5,6,7,8-Tetrahydrofolate + S Aminomethyldihydrolipoylprotein -> 5,10-Methylenetetrahydrofolate + Ammonium + Dihydrolipolprotein  (cytosol)
   Genes: WP_091441418.1

Glyoxylate and dicarboxylate metabolism
1. Glycolate oxidase (GLYCTO1), EC 1.1.3.15
   Glycolate + O2 -> Glyoxylate + Hydrogen peroxide  (cytosol)
   Genes: WP_091444680.1
2. Glyoxylate oxidase (GLXO1)
   Glyoxylate + H2O + NAD+ -> 2 H+ + NADH + Oxalate  (cytosol)
   Genes: WP_091445958.1

Glyoxylate Metabolism
1. Glycerate kinase (GLYCK), EC 2.7.1.31
   ATP + (R)-Glycerate -> 3-Phospho-D-glycerate + ADP + H+  (cytosol)
   Genes: WP_091441364.1

Terpenoid backbone biosynthesis
1. Hydroxymethylglutaryl-CoA lyase (HMGL), EC 4.1.3.4
   Hydroxymethylglutaryl CoA -> Acetoacetate + Acetyl-CoA  (cytosol)
   Genes: WP_091432659.1 or WP_091437354.1

Putative Transporters
1. 3-(3-hydroxyphenyl)propionate transport via proton symport, reversible (HPPPNt2r)
   3-(3-hydroxy-phenyl)propionate [extracellular space] + H+ [extracellular space] <-> 3-(3-hydroxy-phenyl)propionate [cytosol] + H+ [cytosol]
   Genes: WP_091442835.1

Fatty acid elongation
1. B-ketoacyl synthetase (palmitate, n-C16:0) (KAS8), EC 2.3.1.85
   Acetyl-CoA + 20 H+ + 7 Malonyl-CoA + 14 NADPH -> 7 CO2 + 8 CoA + 6 H2O + Hexadecanoate (n-C16:0) + 14 NADP+  (cytosol)
   Genes: WP_091437029.1 and WP_091437033.1

Channel-type facilitator
1. Potassium transport out via proton antiport (Kt3r)
   Potassium [cytosol] + H+ [extracellular space] -> H+ [cytosol] + Potassium [extracellular space]
   Genes: WP_091432861.1 or WP_091435597.1 or WP_091435598.1 or WP_091438070.1 or WP_091438079.1
2. Nitrite transport, extracellular (NARK)
   Nitrite [cytosol] -> Nitrite [extracellular space]
   Genes: WP_091443874.1

Laminarine Metabolism
1. Laminaribiase (LMN2)
   H2O + Laminaribiose -> 2 D-Glucose  (cytosol)
   Genes: WP_091433883.1
2. Laminarinase (extracellular) (LMNe)
   14 H2O + Laminarin (n=30 repeat units, beta -1,3 glc) -> 15 Laminaribiose  (extracellular space)
   Genes: WP_091443103.1

Fructose and mannose metabolism
1. Mannose 1 phosphate guanylyltransferase (MAN1PT), EC 2.7.7.13
   GTP + H+ + D-Mannose 1-phosphate -> GDP-D-mannose + Diphosphate  (cytosol)
   Genes: WP_091441309.1 or WP_091445614.1
2. D sorbitol dehydrogenase  D fructose producing (SBTD_D2), EC 1.1.1.15
   NAD+ + D-Sorbitol -> D-Fructose + H+ + NADH  (cytosol)
   Genes: WP_091436656.1 or WP_091437222.1

Inositol phosphate metabolism
1. Myo Inositol 1 phosphate synthase (MI1PS), EC 5.5.1.4
   D-Glucose 6-phosphate -> 1D-myo-Inositol 1-phosphate  (cytosol)
   Genes: WP_091432416.1 or WP_091442202.1

1 2 Propanediol Catabolism
1. Methylmalonate-semialdehyde dehydrogenase (propanol) (MMSAD2), EC 1.2.1.87
   CoA + NAD+ + Propanal <-> H+ + NADH + Propanoyl-CoA  (cytosol)
   Genes: WP_091437297.1

Inositol Metabolism
1. Methylmalonate-semialdehyde dehydrogenase (malonic semialdehyde) (MMSAD3), EC 1.2.1.27
   CoA + Malonate semialdehyde + NAD+ -> Acetyl-CoA + CO2 + NADH  (cytosol)
   Genes: WP_091437297.1

Sugar Metabolism
1. MOTS
   Maltoheptaose -> Maltooligosyltrehalose  (cytosol)
   Genes: WP_091438984.1
2. MOTH
   H2O + Maltooligosyltrehalose -> Maltopentaose + Trehalose  (cytosol)
   Genes: WP_091438981.1

NAD Metabolism
1. Nicotinate-mononucleotide adenylyltransferase (NADS2), EC 6.3.5.1
   ATP + Deamino-NAD+ + L-Glutamine + H2O -> AMP + L-Glutamate + H+ + NAD+ + Diphosphate  (cytosol)
   Genes: WP_091441522.1
2. Purine nucleoside phosphorylase (PNP), EC 2.4.2.1
   Phosphate + N Ribosylnicotinamide C11H15N2O5 <-> H+ + Nicotinamide + Alpha-D-Ribose 1-phosphate  (cytosol)
   Genes: WP_091445272.1

Nicotinate and nicotinamide metabolism
1. NAPRTase (NAPRT), EC 2.4.2.11
   H+ + Nicotinate + 5-Phospho-alpha-D-ribose 1-diphosphate -> Nicotinate D-ribonucleotide + Diphosphate  (cytosol)
   Genes: WP_091435117.1

Other
1. Ammomnium proton dissociation (NH3c)
   H+ + Ammonia <-> Ammonium  (cytosol)
   Genes: none (spontaneous)

Biomass and maintenance functions
1. Nucleoside-triphosphatase (ATP) (NTP1), EC 3.6.4.9
   ATP + H2O -> ADP + H+ + Phosphate  (cytosol)
   Genes: WP_091432846.1 or WP_091438893.1 or WP_091447280.1
2. ATP maintenance requirement (ATPM), EC 3.6.1.15, 3.6.1.3, 3.6.1.5
   ATP + H2O -> ADP + H+ + Phosphate  (cytosol)
   Genes: none (spontaneous)

Photorespiration/Glyoxylate Degredation
1. Oxalate decarboxylase (OXADC), EC 4.1.1.2
   H+ + Oxalate -> CO2 + Formate  (cytosol)

Gluconeogenesis
1. Pyruvate dehydrogenase (lipoamide) (PDHa), EC 1.2.4.1
   H+ + Pyruvate + Lipoamide -> CO2 + S-Acetyldihydrolipoamide  (cytosol)
   Genes: WP_091432832.1 and WP_091438664.1
2. Pyruvate dehydrogenase (dihydrolipoamide) reversible (PDHbr), EC 2.3.1.12
   CoA + S-Acetyldihydrolipoamide <-> Acetyl-CoA + Dihydrolipoamide  (cytosol)
   Genes: WP_091432829.1

Phenylalanine metabolism
1. Phenylacetyl-CoA oxygenase/reductase (PHACOAOR)
   H2 + O2 + Phenylacetyl-CoA -> 1,2-Dihydroxy-1,2-dihydrophenylacetyl-CoA  (cytosol)
   Genes: WP_091433376.1 and WP_091433379.1 and WP_091433382.1 and WP_091433386.1 and WP_091445779.1

Respiration
1. Polyphosphate kinase (PPK2r)
   ATP + Diphosphate -> ADP + Inorganic triphosphate  (cytosol)
   Genes: WP_091435461.1 or WP_091444647.1
2. Polyphosphate kinase (PPKr)
   ATP + Phosphate -> ADP + Diphosphate  (cytosol)
   Genes: WP_091444647.1

CoA Biosynthesis
1. 4'-Phosphopantothenate:L-cysteine ligase (PPNCL3), EC 6.3.2.5
   D-4'-Phosphopantothenate + ATP + L-Cysteine -> N-((R)-4-Phosphopantothenoyl)-L-cysteine + AMP + H+ + Diphosphate  (cytosol)
   Genes: WP_091436639.1

Vitamin B6 metabolism
1. Pyridoxine oxidase (PYDXNO), EC 1.4.3.5
   O2 + Pyridoxine -> Hydrogen peroxide + Pyridoxal  (cytosol)
   Genes: WP_091445819.1

Pyridoxine Metabolism
1. Pyridoxal oxidase (PYDXO), EC 1.4.3.5
   2 Hydrogen peroxide + Pyridoxamine -> 2 H2O + Ammonium + 0.5 O2 + Pyridoxal  (cytosol)
   Genes: WP_091445819.1

Alternate Carbon source
1. Raffinose hydrolase (RAFHpp), EC 3.2.1.26
   H2O + Raffinose -> D-Fructose + Melibiose  (periplasm)

Secondary transporters
1. D sorbitol transport in via proton symport (SBTt2)
   H+ [extracellular space] + D-Sorbitol [extracellular space] -> H+ [cytosol] + D-Sorbitol [cytosol]
   Genes: WP_091444196.1

Cofactor Metabolism
1. SHCHCS
   Isochorismate + Succinic semialdehyde -> 2-Succinyl-6-hydroxy-2,4-cyclohexadiene-1-carboxylate + Pyruvate  (cytosol)
2. SHCHF2
   Fe2+ + Sirohydrochlorin 2 -> 2 H+ + Siroheme  (cytosol)
   Genes: WP_091442641.1

Oxidoreduction of electron transfer metabolites
1. Succinyl-coA reductase (NADPH) (SSCOARy), EC 1.2.1.76
   H+ + NADPH + Succinyl-CoA <-> CoA + NADP+ + Succinic semialdehyde  (cytosol)
   Genes: WP_091436928.1

Lipopolysaccharide biosynthesis
1. DTDP-4-dehydrorhamnose reductase (TDPDRRr), EC 1.1.1.133
   DTDP-L-rhamnose + NADP+ <-> DTDP-4-dehydro-6-deoxy-L-mannose + H+ + NADPH  (cytosol)
   Genes: WP_091447031.1

Cofactor and Prosthetic Group Metabolism
1. Hydrogen peroxide reductase (thioredoxin) (THIORDXi), EC 1.11.1.16
   Hydrogen peroxide + Reduced thioredoxin -> 2 H2O + Oxidized thioredoxin  (cytosol)
   Genes: (WP_091432453.1 and WP_091435172.1) or (WP_091434492.1 and WP_091435172.1)

Tryptophan metabolism
1. Tryptophan transaminase (TRPTA), EC 2.6.1.27
   2-Oxoglutarate + L-Tryptophan <-> L-Glutamate + Indolepyruvate  (cytosol)
   Genes: WP_091432463.1 or WP_091441023.1 or WP_091447018.1

Aminosugar metabolism
1. UDP-N-acetyl-D-glucosamine 2-epimerase (Hydrolysis) (UAG2EMA), EC 5.1.3.7
   H2O + UDP-N-acetyl-D-glucosamine -> N-Acetyl-D-mannosamine + H+ + UDP  (cytosol)
   Genes: WP_091436260.1